# Styrene degradation - Acidihalobacter aeolianus
KEGG pathway aaeo00643
Organism: Acidihalobacter aeolianus (Prokaryotes > Bacteria > other Gammaproteobacteria > Acidihalobacter)
Genes are placed on KEGG's reference pathway by orthology. The organism may not use every step.
Class: Metabolism > Xenobiotics biodegradation and metabolism

## Reactions
  Acrylamide => Acrylic acid. Acrylic acid + Ammonia <=> Acrylamide + H2O (R05551, EC 3.5.1.4). Catalysed by amidase: BJI67_02700, amiE (BJI67_05080).
  2-Phenylacetamide => Phenylacetic acid. 2-Phenylacetamide + H2O <=> Phenylacetic acid + Ammonia (R02540, EC 3.5.1.4). Catalysed by amidase: BJI67_02700, amiE.
